Organism: Arabidopsis thaliana
Source: MapMan bin assignment (PLAZA 5.0)

Genes assigned to this bin (2):
- ATMG00220
- AT2G07727 (cytochrome b)

MapMan bin: Cellular respiration > oxidative phosphorylation > cytochrome c reductase complex > component cytochrome b
Identifier: 2.4.3.1
Parent bin: Cellular respiration > oxidative phosphorylation > cytochrome c reductase complex
